Pathway: MAPK signaling pathway - yeast - Colletotrichum destructivum
KEGG pathway cdet04011
Organism: Colletotrichum destructivum (Eukaryotes > Fungi > Ascomycetes > Sordariomycetes)
The steps and any description are KEGG's general ones. This genome's genes are matched to them by orthology.
Class: Environmental Information Processing > Signal transduction

[Interactions and regulation (reference wiring, genes placed by orthology)]
  CDEST_08486 inhibits CDEST_01025.
  CDEST_01025 activates the complex of CDEST_08872 + CDEST_00521 and CDEST_11553.
  CDEST_10688 binds CDEST_01025 and the complex of CDEST_08872 + CDEST_00521.
  CDEST_08872 activates CDEST_00536 by phosphorylation.
  CDEST_00536 activates CDEST_13661 by phosphorylation.
  CDEST_13661 activates CDEST_03406 by phosphorylation.
  CDEST_03406 activates CDEST_11553 and CDEST_01184 by phosphorylation.
  CDEST_01184 binds CDEST_08249.
  CDEST_01080 inhibits CDEST_03406 by dephosphorylation.
  CDEST_00180 activates the complex of CDEST_08872 + CDEST_00521.
  CDEST_06515 activates CDEST_10670 by phosphorylation.
  CDEST_10670 activates CDEST_03626 by phosphorylation.
  CDEST_03626 activates CDEST_01400 by phosphorylation.
  CDEST_01400 activates CDEST_13224 by phosphorylation.
  CDEST_13224 activates CDEST_12255 by phosphorylation.
  CDEST_13224 activates CDEST_01206.
  CDEST_13224 indirectly inhibits CDEST_09598.
  CDEST_09598 activates the complex of CDEST_08852 + CDEST_10114 by dephosphorylation.
  CDEST_01206 induces expression of CDEST_10161.
  CDEST_12255 induces expression of CDEST_10161.
  CDEST_01080 inhibits CDEST_13224 by dephosphorylation.
  CDEST_03664/CDEST_08620 activates CDEST_08292.
  CDEST_08292 activates CDEST_06685.
  CDEST_06685 activates CDEST_10670 and CDEST_11553.
  CDEST_07681 activates CDEST_01025.
  CDEST_07681 binds CDEST_00536 and CDEST_07649.
  CDEST_01025 activates the complex of CDEST_00521 + CDEST_08872.
  The complex of CDEST_00521 + CDEST_08872 activates CDEST_00536 by phosphorylation.
  CDEST_00536 activates CDEST_07649 by phosphorylation.
  CDEST_07649 activates CDEST_05169 by phosphorylation.
  CDEST_05169 inhibits CDEST_13719 and CDEST_06916 by phosphorylation.
  CDEST_06916 inhibits CDEST_13693.
  CDEST_13693 inhibits the complex of CDEST_08852 + CDEST_10114 by phosphorylation.
  CDEST_10051 activates CDEST_07649 by phosphorylation.
  CDEST_00172 inhibits CDEST_05169 by dephosphorylation.
  CDEST_01025 activates CDEST_08872 and CDEST_03014/CDEST_03206.
  CDEST_03014/CDEST_03206 activates CDEST_08872.
  CDEST_01184 binds CDEST_12212.

[Genes]
  CDEST_09503 (87946006): glycerol-3-phosphate dehydrogenase (NAD+) [K00006; EC 1.1.1.8]
  CDEST_10161 (87946663): 1,3-beta-glucan synthase [K00706; EC 2.4.1.34]
  CDEST_10067 (87946569): Putative phosphatidylinositol 3-/4-kinase, catalytic domain, protein kinase-like domain superfamily [K00888; EC 2.7.1.67]
  CDEST_10447 (87946949): Putative phosphatidylinositol-4-phosphate 5-kinase, core [K00889; EC 2.7.1.68]
  CDEST_14026 (87950526): casein kinase 1 [K02218; EC 2.7.11.1]
  CDEST_06916 (87943419): type II protein arginine methyltransferase [K02516; EC 2.1.1.320]
  CDEST_09598 (87946101): M-phase inducer tyrosine phosphatase [K02555; EC 3.1.3.48]
  CDEST_10670 (87947170): Putative serine/threonine-protein kinase, active [K02677; EC 2.7.11.13]
  CDEST_13693 (87950193): mitosis inhibitor protein kinase SWE1 [K03114; EC 2.7.11.1]
  CDEST_00667 (87937170): Putative catalase hem-binding, catalase immune-responsive domain, catalase core [K03781; EC 1.11.1.6]
  CDEST_01372 (87937875): Putative catalase hem-binding, catalase immune-responsive domain, catalase core [K03781; EC 1.11.1.6]
  CDEST_01706 (87938209): Putative catalase hem-binding, catalase immune-responsive domain, catalase core [K03781; EC 1.11.1.6]
  CDEST_10941 (87947441): Putative catalase core domain, catalase, mono-functional, hem-containing, Catalase superfamily [K03781; EC 1.11.1.6]
  CDEST_03406 (87939909): mitogen-activated protein kinase 1/3 [K04371; EC 2.7.11.24]
  CDEST_01025 (87937528): cell division control protein 42 [K04393]
  CDEST_08872 (87945375): p21-activated kinase 1 [K04409; EC 2.7.11.1]
  CDEST_05169 (87941672): p38 MAP kinase [K04441; EC 2.7.11.24]
  CDEST_13224 (87949724): mitogen-activated protein kinase 7 [K04464; EC 2.7.11.24]
  CDEST_06685 (87943188): Ras homolog gene family, member A [K04513]
  CDEST_00180 (87936683): guanine nucleotide-binding protein G(I)/G(S)/G(T) subunit beta-1 [K04536]
  CDEST_08852 (87945355): cyclin-dependent kinase [K04563; EC 2.7.11.22]
  CDEST_06515 (87943018): 3-phosphoinositide dependent protein kinase-1 [K06276; EC 2.7.11.1]
  CDEST_03014 (87939517): 14-3-3 protein epsilon [K06630]
  CDEST_03206 (87939709): 14-3-3 protein epsilon [K06630]
  CDEST_01400 (87937903): mitogen-activated protein kinase kinase [K08294; EC 2.7.12.2]
  CDEST_13719 (87950219): ATF/CREB family transcription factor [K09051]
  CDEST_12255 (87948755): Putative transcription factor, MADS-box [K09265]
  CDEST_12212 (87948712): transcriptional enhancer factor [K09448]
  CDEST_13776 (87950276): E3 ubiquitin-protein ligase NEDD4 [K10591; EC 2.3.2.26]
  CDEST_01184 (87937687): transcription factor STE12 [K11215]
  CDEST_13661 (87950161): mitogen-activated protein kinase kinase [K11226; EC 2.7.12.2]
  CDEST_07649 (87944152): mitogen-activated protein kinase kinase [K11227; EC 2.7.12.2]
  CDEST_00536 (87937039): mitogen-activated protein kinase kinase kinase [K11228; EC 2.7.11.25]
  CDEST_03626 (87940129): mitogen-activated protein kinase kinase kinase [K11229; EC 2.7.11.25]
  CDEST_10051 (87946553): mitogen-activated protein kinase kinase kinase [K11230; EC 2.7.11.25]
  CDEST_14013 (87950513): osomolarity two-component system, sensor histidine kinase SLN1 [K11231; EC 2.7.13.3]
  CDEST_10688 (87947188): bud emergence protein 1 [K11237]
  CDEST_11553 (87948053): cytokinesis protein [K11238]
  CDEST_01080 (87937583): tyrosine-protein phosphatase MSG5 [K11240; EC 3.1.3.48]
  CDEST_03664 (87940167): cell wall integrity and stress response component [K11244]
  CDEST_08620 (87945123): cell wall integrity and stress response component [K11244]
  CDEST_07681 (87944184): SHO1 osmosensor [K11246]
  CDEST_08249 (87944752): pheromone receptor transcription factor [K12412]
  CDEST_01206 (87937709): RNA polymerase II-associated factor 1 [K15174]
  CDEST_00172 (87936675): protein phosphatase PTC1 [K19704; EC 3.1.3.16]
  CDEST_00521 (87937024): serine/threonine-protein kinase CLA4 [K19833; EC 2.7.11.1]
  CDEST_05313 (87941816): GTPase-activating protein SST2 [K19838]
  CDEST_08486 (87944989): Rho-type GTPase-activating protein 1/2 [K19839]
  CDEST_08292 (87944795): RHO1 GDP-GTP exchange protein 1/2 [K19842]
  CDEST_13966 (87950466): protein OPY2 [K19850]
  CDEST_10114 (87946616): G2/mitotic-specific cyclin 2 [K23469]
